One subsystem of 2490856.3 (emmamglass/ProbioticsAndWomensHealth), a genome-scale metabolic model of Paenibacillus oralis: 3 reactions and 10 genes.
The model file names no subsystems; reactions are grouped by the subsystem or pathway that their identifiers have in BiGG, VMH, KEGG or MetaCyc, so a group may be only a fragment of its pathway.
Gene identifiers with a prefix, such as hyg:AUC43_16060, appear to be sequence matches in KEGG and can belong to other species.

reaction | equation | compartment | EC | gene rule | PMID
rxn11894 | 9-cis-Retinol + NADP <=> 9-cis-Retinal + NADPH + H+ | cytosol | 1.1.1.- | hyg:AUC43_16060 or mtt:Ftrac_2294 | -
Retinol: Nadp+ Oxidoreductase | Retinol + NADP <=> Retinal + NADPH + H+ | cytosol | 1.1.1.-, 1.1.1.300 | hyg:AUC43_16060 or mtt:Ftrac_2294 | -
Retinol Dehydrogenase | NAD + Retinol <=> NADH + H+ + Retinal | cytosol | 1.1.1.1, 1.1.1.105 | reh:H16_B1699 or hya:HY04AAS1_1631 or pkb:B4V02_23625 or bce:BC3498 or bur:Bcep18194_B2077 or paen:P40081_21210 or ppol:X809_28720 or ppq:PPSQR21_025320 | -

Subsystem: Retinol metabolism